One subsystem of EMBL GEMs Vitreoscilla stercoraria DSM 513, a genome-scale metabolic model of Vitreoscilla stercoraria DSM 513: 6 reactions and 5 genes.
The model file names no subsystems; reactions are grouped by the subsystem or pathway that their identifiers have in BiGG, VMH, KEGG or MetaCyc, so a group may be only a fragment of its pathway.

1. Glucose 6 phosphate isomerase, EC 5.3.1.9
   D-Glucose 6-phosphate <=> Beta D glucose 6 phosphate  (cytosol)
   Genes: WP_019957268.1

2. Ribose-5-phosphate isomerase, EC 5.3.1.6
   Alpha-D-Ribose 5-phosphate <=> D-Ribulose 5-phosphate  (cytosol)
   Genes: WP_019957198.1

3. Ribulose 5-phosphate 3-epimerase, EC 5.1.3.1
   D-Ribulose 5-phosphate <=> D-Xylulose 5-phosphate  (cytosol)
   Genes: WP_019958676.1

4. Transketolase, EC 2.2.1.1
   Alpha-D-Ribose 5-phosphate + D-Xylulose 5-phosphate <=> Glyceraldehyde 3-phosphate + Sedoheptulose 7-phosphate  (cytosol)
   Genes: WP_019957379.1

5. Transaldolase, EC 2.2.1.2
   Glyceraldehyde 3-phosphate + Sedoheptulose 7-phosphate <=> D-Erythrose 4-phosphate + D-Fructose 6-phosphate  (cytosol)
   Genes: WP_019957118.1

6. Transketolase, EC 2.2.1.1
   D-Erythrose 4-phosphate + D-Xylulose 5-phosphate <=> D-Fructose 6-phosphate + Glyceraldehyde 3-phosphate  (cytosol)
   Genes: WP_019957379.1

Genes: WP_019957268.1, WP_019958676.1, WP_019957198.1, WP_019957118.1, WP_019957379.1

Subsystem: Pentose phosphate pathway